5-phospho-alpha-D-ribose 1-diphosphate biosynthesis in Planosporangium mesophilum

Class: Metabolic intermediate biosynthesis. Proteins placed by automatic annotation (unreviewed entries).

Sub-pathway: 5-phospho-alpha-D-ribose 1-diphosphate from D-ribose 5-phosphate (route I)
Step 1 of 1: ribose-phosphate diphosphokinase (EC 2.7.6.1). Genes: prsA (Pme01_08280, A0A8J3WZ46)
  D-ribose 5-phosphate + ATP = 5-phospho-alpha-D-ribose 1-diphosphate + AMP + H(+) [RHEA:15609]
